Glutamate metabolism in Opitutus terrae PB90 1
Subsystem of EMBL GEMs Opitutus terrae PB90 1, a genome-scale metabolic model of Opitutus terrae PB90 1. It holds 5 reactions and 4 genes.
The model file names no subsystems; reactions are grouped by the subsystem or pathway that their identifiers have in BiGG, VMH, KEGG or MetaCyc, so a group may be only a fragment of its pathway.

reaction | equation | compartment | EC | gene rule | PMID
Glutaminase | L-Glutamine + H2O -> L-Glutamate + Ammonium | periplasm | 6.3.5.5 | WP_012373971.1 | -
Glutamine synthetase | ATP + L-Glutamate + Ammonium -> ADP + L-Glutamine + H+ + Phosphate | cytosol | 6.3.1.2 | WP_012377353.1 | -
Glutaminase | L-Glutamine + H2O -> L-Glutamate + Ammonium | cytosol | 6.3.5.5 | WP_012373971.1 | -
Glutamate dehydrogenase  NAD | L-Glutamate + H2O + NAD+ -> 2-Oxoglutarate + H+ + NADH + Ammonium | cytosol | 1.4.1.4 | WP_012373644.1 or WP_012376425.1 | -
Glutamate dehydrogenase (NADP) | L-Glutamate + H2O + NADP+ <-> 2-Oxoglutarate + H+ + NADPH + Ammonium | cytosol | 1.4.1.4 | WP_012373644.1 | -